Triacylglycerol biosynthesis in Acinetobacter qingfengensis

Class: Glycerolipid metabolism. Proteins placed by automatic annotation (unreviewed entries).

Member: diacylglycerol O-acyltransferase (EC 2.3.1.20). Genes: BJI46_01235 (A0A1E7RFU4)
  an acyl-CoA + a 1,2-diacyl-sn-glycerol = a triacyl-sn-glycerol + CoA [RHEA:10868]
